AGORA2 Lachnospiraceae nov ERR1022289: Cholesterol metabolism
Organism: Lachnospiraceae nov ERR1022289
4 reactions and 3 genes.
Reactions are grouped by the subsystem they have in other AGORA2 strains.

1. Dimethylallyltranstransferase (DMATT), EC 2.5.1.1
   Dimethylallyl diphosphate + Isopentenyl diphosphate -> Geranyl diphosphate + Diphosphate  (cytoplasm)
   Genes: unknown gene and ERR1022289.contigs.RAST.CDS.1732 and unknown genes

2. Geranyltranstransferase (GRTT), EC 2.5.1.10
   Geranyl diphosphate + Isopentenyl diphosphate -> Farnesyl diphosphate + Diphosphate  (cytoplasm)
   Genes: unknown gene and ERR1022289.contigs.RAST.CDS.1732 and unknown genes

3. Farnesyltranstransferase (FRTT), EC 2.5.1.29
   Farnesyl diphosphate + Isopentenyl diphosphate -> 2-trans,6-trans,10-trans-geranylgeranyl diphosphate(3-) + Diphosphate  (cytoplasm)
   Genes: ERR1022289.contigs.RAST.CDS.2875

4. Farnesyltranstransferase (Trans, Trans, Cis-Geranylgeranyl Diphosphate-Generating) (FT), EC 2.5.1.-
   Farnesyl diphosphate + Isopentenyl diphosphate -> Diphosphate + trans,trans,cis-Geranylgeranyl diphosphate  (cytoplasm)
   Genes: ERR1022289.contigs.RAST.CDS.1912